# Ascorbate and aldarate metabolism - Ammonicoccus fulvus
KEGG pathway afuv00053
Organism: Ammonicoccus fulvus (Prokaryotes > Bacteria > Actinomycetota > Ammonicoccus)
Derived from the reference map by orthology, which does not show that the pathway is active here.
Class: Metabolism > Carbohydrate metabolism

## UDP-GlcA/GalA biosynthesis, UDP-Glc => UDP-GlcA => UDP-GalA (module M00999, complete in this genome)
1. UDP-glucose => UDP-glucuronate. UDP-glucose + H2O + 2 NAD+ <=> UDP-glucuronate + 2 NADH + 2 H+ (R00286, EC 1.1.1.22). Catalysed by UDPglucose 6-dehydrogenase: AADG42_05255.
2. UDP-glucuronate <=> UDP-D-galacturonate (R01385, EC 5.1.3.6). Catalysed by UDP-glucuronate 4-epimerase: AADG42_03900.

## Further reactions
  2,5-Dioxopentanoate <=> 2-Oxoglutarate. 2,5-Dioxopentanoate + NADP+ + H2O <=> 2-Oxoglutarate + NADPH + H+ (R00264, EC 1.2.1.26). Catalysed by 2,5-dioxopentanoate dehydrogenase: AADG42_07985.

## Modules complete in this genome
  UDP-GlcA/GalA biosynthesis, UDP-Glc => UDP-GlcA => UDP-GalA (M00999)
